Glutathione metabolism in Botrytis galanthina

Class: Sulfur metabolism. Proteins placed by automatic annotation (unreviewed entries).

Member: gamma-glutamyltransferase (EC 2.3.2.2); glutathione gamma-glutamate hydrolase (EC 3.4.19.13). Genes: BGAL_0053g00270 (A0A4S8RFQ8)
  an N-terminal (5-L-glutamyl)-[peptide] + an alpha-amino acid = 5-L-glutamyl amino acid + an N-terminal L-alpha-aminoacyl-[peptide] [RHEA:23904]
  glutathione + H2O = L-cysteinylglycine + L-glutamate [RHEA:28807]
  an S-substituted glutathione + H2O = an S-substituted L-cysteinylglycine + L-glutamate [RHEA:59468]
Member: glutathione gamma-glutamate hydrolase (EC 3.4.19.13); gamma-glutamyltransferase (EC 2.3.2.2). Genes: BGAL_0502g00080 (A0A4S8QL68)
  an S-substituted glutathione + H2O = an S-substituted L-cysteinylglycine + L-glutamate [RHEA:59468]
  an N-terminal (5-L-glutamyl)-[peptide] + an alpha-amino acid = 5-L-glutamyl amino acid + an N-terminal L-alpha-aminoacyl-[peptide] [RHEA:23904]
  glutathione + H2O = L-cysteinylglycine + L-glutamate [RHEA:28807]
